Pathway: Methane metabolism - Halorhabdus sp. BNX81
KEGG pathway habn00680
Organism: Halorhabdus sp. BNX81 (Prokaryotes > Archaea > Methanobacteriota > Halorhabdus)
The steps and any description are KEGG's general ones. This genome's genes are matched to them by orthology.
Class: Metabolism > Energy metabolism

Methane is metabolized principally by methanotrophs and methanogens in the global carbon cycle. Methanotrophs consume methane as the only source of carbon, while methanogens produce methane as a metabolic byproduct. Methylotrophs, which are microorganisms that can obtain energy for growth by oxidizing one-carbon compounds, such as methanol and methane, are situated between methanotrophs and methanogens. Methanogens can obtain energy for growth by converting a limited number of substrates to methane under anaerobic conditions. Three types of methanogenic pathways are known: CO2 to methane, methanol to methane, and acetate to methane. Methanogens use 2-mercaptoethanesulfonate (CoM; coenzyme M) as the terminal methyl carrier in methanogenesis and have four enzymes for CoM biosynthesis. Coenzyme B-Coenzyme M heterodisulfide reductase (Hdr), requiring for the final reaction steps of methanogenic pathway, is divided into two types: cytoplasmic HdrABC in most methanogens and membrane-bound HdrED in Methanosarcina species. In methanotrophs and methyltrophs methane is oxidized to form formaldehyde, which is at the diverging point for further oxidation to CO2 for energy source and assimilation for biosynthesis. There are three pathways that convert formaldehyde to C2 or C3 compounds: serine pathway, ribulose monophosphate pathway, and xylulose monophosphate pathway. The first two pathways are found in prokaryotes and the third is found in yeast. As a special case of methylotrophs, various amines can be used as carbon sources in trimethylamine metabolism.

## F420 biosynthesis, archaea (module M00378, complete in this genome)
Step 1: 5-Amino-6-(1-D-ribitylamino)uracil => 5-Amino-5-(4-hydroxybenzyl)-6-(D-ribitylimino)-5,6-dihydrouracil. 5-Amino-6-(1-D-ribitylamino)uracil + L-Tyrosine + S-Adenosyl-L-methionine <=> 5-Amino-5-(4-hydroxybenzyl)-6-(D-ribitylimino)-5,6-dihydrouracil + Iminoglycine + L-Methionine + 5'-Deoxyadenosine (R12161, EC 2.5.1.147). Catalysed by 5-amino-6-(D-ribitylamino)uracil---L-tyrosine 4-hydroxyphenyl transferase: cofH (HBNXHr_0304).
Step 2: 5-Amino-5-(4-hydroxybenzyl)-6-(D-ribitylimino)-5,6-dihydrouracil => 7,8-Didemethyl-8-hydroxy-5-deazariboflavin. 5-Amino-5-(4-hydroxybenzyl)-6-(D-ribitylimino)-5,6-dihydrouracil + S-Adenosyl-L-methionine <=> 7,8-Didemethyl-8-hydroxy-5-deazariboflavin + Ammonia + L-Methionine + 5'-Deoxyadenosine (R12162, EC 4.3.1.32). Catalysed by 7,8-didemethyl-8-hydroxy-5-deazariboflavin synthase: cofG (HBNXHr_0307).
Step 3: New starting compound: (2S)-2-Phospholactate => (2S)-Lactyl-2-diphospho-5'-guanosine. (2S)-2-Phospholactate + GTP <=> (2S)-Lactyl-2-diphospho-5'-guanosine + Diphosphate (R09397, EC 2.7.7.68). Catalysed by 2-phospho-L-lactate/phosphoenolpyruvate guanylyltransferase: cofC (HBNXHr_0309).
Step 4: (2S)-Lactyl-2-diphospho-5'-guanosine + 7,8-Didemethyl-8-hydroxy-5-deazariboflavin => Coenzyme F420-0. 7,8-Didemethyl-8-hydroxy-5-deazariboflavin + (2S)-Lactyl-2-diphospho-5'-guanosine <=> Coenzyme F420-0 + GMP (R09398, EC 2.7.8.28). Catalysed by LPPG:FO 2-phospho-L-lactate transferase: cofD (HBNXHr_0830).
Step 5: Coenzyme F420-0 => Coenzyme F420-1. Coenzyme F420-0 + GTP + L-Glutamate <=> Coenzyme F420-1 + GDP + Orthophosphate (R09399, EC 6.3.2.31). Catalysed by coenzyme F420-0:L-glutamate ligase / coenzyme F420-1:gamma-L-glutamate ligase: cofE (HBNXHr_0226).
Step 6: Coenzyme F420-1 => Coenzyme F420. Coenzyme F420-1 + GTP + L-Glutamate <=> Coenzyme F420 + GDP + Orthophosphate (R09400, EC 6.3.2.34). Catalysed by coenzyme F420-0:L-glutamate ligase / coenzyme F420-1:gamma-L-glutamate ligase: cofE.

## Serine biosynthesis, glycerate-3P => serine (module M00020, partly present)
Step 1: 3-Phospho-D-glycerate => 3-Phosphonooxypyruvate. 3-Phospho-D-glycerate + NAD+ <=> 3-Phosphonooxypyruvate + NADH + H+ (R01513, EC 1.1.1.95). Catalysed by D-3-phosphoglycerate dehydrogenase / 2-oxoglutarate reductase: serA (HBNXHr_0131), serA2 (HBNXHr_0266).
Step 2: 3-Phosphonooxypyruvate => O-Phospho-L-serine. Reaction R04173. No gene is listed for this step.
Step 3: O-Phospho-L-serine => L-Serine. O-Phospho-L-serine + H2O <=> L-Serine + Orthophosphate (R00582, EC 3.1.3.3). Catalysed by phosphoserine phosphatase: serB (HBNXHr_1338).

## Further reactions
- Glycine => L-Serine. 5,10-Methylenetetrahydrofolate + Glycine + H2O <=> Tetrahydrofolate + L-Serine (R00945, EC 2.1.2.1). Catalysed by glycine hydroxymethyltransferase: glyA (HBNXHr_1620), glyA2 (HBNXHr_2328).
- D-Glycerate => 2-Phospho-D-glycerate. D-Glycerate + ATP <=> 2-Phospho-D-glycerate + ADP (R08572, EC 2.7.1.165). Catalysed by glycerate 2-kinase: gckA2 (HBNXHr_2095).
- 2-Phospho-D-glycerate <=> Phosphoenolpyruvate. 2-Phospho-D-glycerate <=> Phosphoenolpyruvate + H2O (R00658, EC 4.2.1.11). Catalysed by enolase 1/2/3: eno (HBNXHr_2036).
- Phosphoenolpyruvate => Oxaloacetate. Orthophosphate + Oxaloacetate <=> H2O + Phosphoenolpyruvate + CO2 (R00345, EC 4.1.1.31). Catalysed by phosphoenolpyruvate carboxylase: ppc (HBNXHr_0154).
- 5-Formyl-5,6,7,8-tetrahydromethanopterin <=> 5,10-Methenyltetrahydromethanopterin. 5,10-Methenyltetrahydromethanopterin + H2O <=> 5-Formyl-5,6,7,8-tetrahydromethanopterin + H+ (R03464, EC 3.5.4.27). Catalysed by methenyltetrahydromethanopterin cyclohydrolase: mch (HBNXHr_0448).
- 5,10-Methylenetetrahydromethanopterin => 5-Methyl-5,6,7,8-tetrahydromethanopterin. 5,10-Methylenetetrahydromethanopterin + Reduced coenzyme F420 <=> 5-Methyl-5,6,7,8-tetrahydromethanopterin + Coenzyme F420 (R04464, EC 1.5.98.2). Catalysed by 5,10-methylenetetrahydromethanopterin reductase: mer (HBNXHr_0227).
- Acetate <=> Acetyl-CoA. ATP + Acetate + CoA <=> AMP + Diphosphate + Acetyl-CoA (R00235, EC 6.2.1.1). Catalysed by acetyl-CoA synthetase: acs (HBNXHr_1715).
- L-Tyrosine => Tyramine. L-Tyrosine <=> Tyramine + CO2 (R00736, EC 4.1.1.25). Catalysed by tyrosine decarboxylase / aspartate 1-decarboxylase: mfnA (HBNXHr_1822).
- (2R)-O-Phospho-3-sulfolactate => (2R)-3-Sulfolactate. (2R)-O-Phospho-3-sulfolactate + H2O <=> (2R)-3-Sulfolactate + Orthophosphate (R05789, EC 3.1.3.71). Catalysed by 2-phosphosulfolactate phosphatase: comB (HBNXHr_0022).
- Glycerone phosphate <=> D-Fructose 1,6-bisphosphate. D-Fructose 1,6-bisphosphate <=> Glycerone phosphate + D-Glyceraldehyde 3-phosphate (R01068, EC 4.1.2.13). Catalysed by fructose-bisphosphate aldolase, class II: fbaA (HBNXHr_1935); fructose-bisphosphate aldolase / 2-amino-3,7-dideoxy-D-threo-hept-6-ulosonate synthase: HBNXHr_0421.
- L-Serine => 5,10-Methylenetetrahydromethanopterin. L-Serine + 5,6,7,8-Tetrahydromethanopterin <=> 5,10-Methylenetetrahydromethanopterin + Glycine + H2O (R09099, EC 2.1.2.1). Catalysed by glycine hydroxymethyltransferase: glyA, glyA2.
- 2-Phospho-D-glycerate <=> 3-Phospho-D-glycerate (R01518, EC 5.4.2.12). Catalysed by 2,3-bisphosphoglycerate-independent phosphoglycerate mutase: gpmI (HBNXHr_0033).
- Phosphoenolpyruvate => Enolpyruvoyl-2-diphospho-5'-guanosine. Phosphoenolpyruvate + GTP <=> Enolpyruvoyl-2-diphospho-5'-guanosine + Diphosphate (R12646, EC 2.7.7.105). Catalysed by 2-phospho-L-lactate/phosphoenolpyruvate guanylyltransferase: cofC.
- Enolpyruvoyl-2-diphospho-5'-guanosine + 7,8-Didemethyl-8-hydroxy-5-deazariboflavin => Dehydro coenzyme F420-0. Enolpyruvoyl-2-diphospho-5'-guanosine + 7,8-Didemethyl-8-hydroxy-5-deazariboflavin <=> GMP + Dehydro coenzyme F420-0 (R12648, EC 2.7.8.28). Catalysed by LPPG:FO 2-phospho-L-lactate transferase: cofD.
- Acetyl-CoA => Pyruvate. 2 Reduced ferredoxin + Acetyl-CoA + CO2 + 2 H+ <=> 2 Oxidized ferredoxin + Pyruvate + CoA (R01196, EC 1.2.7.1). Catalysed by pyruvate ferredoxin oxidoreductase alpha subunit: porA (HBNXHr_0141), porA3 (HBNXHr_1712); pyruvate ferredoxin oxidoreductase beta subunit: porB (HBNXHr_0140), porB3 (HBNXHr_1713); pyruvate ferredoxin oxidoreductase delta subunit: porD (HBNXHr_0142); pyruvate ferredoxin oxidoreductase gamma subunit: porG (HBNXHr_0143).
- Coenzyme F420 => Reduced coenzyme F420. Coenzyme F420 + Hydrogen <=> Reduced coenzyme F420 (R03025, EC 1.12.98.1). Catalysed by coenzyme F420 hydrogenase subunit beta: frhB (HBNXHr_0287), frhB2 (HBNXHr_1493).
- 2-Oxoadipate => (R)-(Homo)2-citrate. 2-Oxoadipate + Acetyl-CoA + H2O <=> (R)-(Homo)2-citrate + CoA (R08331, EC 2.3.3.-). Catalysed by methanogen homocitrate synthase: leuA (HBNXHr_0575).
- 2-Oxopimelate => (R)-(Homo)3-citrate. 2-Oxopimelate + Acetyl-CoA + H2O <=> (R)-(Homo)3-citrate + CoA (R08332, EC 2.3.3.-). Catalysed by methanogen homocitrate synthase: leuA.

## Compounds on the reference map, across all species
CO2; Pyruvate; Acetyl-CoA; Acetate; Oxaloacetate; Glycine; Glyoxylate; Formate; L-Serine; Formaldehyde; Phosphoenolpyruvate; L-Tyrosine; D-Fructose 6-phosphate; Tetrahydrofolate; Glycerone phosphate; D-Glyceraldehyde 3-phosphate; Methanol; 5,10-Methylenetetrahydrofolate; (S)-Malate; Hydroxypyruvate; Glycerone; 3-Phospho-D-glycerate; D-Ribulose 5-phosphate; Methylamine; Acetyl phosphate; D-Xylulose 5-phosphate; CO; D-Glycerate; 2-Oxoadipate; D-Fructose 1,6-bisphosphate; Tyramine; Dimethylamine; Trimethylamine; Sulfoacetaldehyde; 2-Phospho-D-glycerate; Methanofuran; Coenzyme F420; Formylmethanofuran; O-Phospho-L-serine; S-Formylglutathione; N-Methyl-L-glutamate; Reduced coenzyme F420; Trimethylamine N-oxide; 5,6,7,8-Tetrahydromethanopterin; 5-Formyl-5,6,7,8-tetrahydromethanopterin; Methane; 3-Phosphonooxypyruvate; Coenzyme M; 2-(Methylthio)ethanesulfonate; 5,10-Methenyltetrahydromethanopterin; L-Malyl-CoA; 5,10-Methylenetetrahydromethanopterin; 5-Methyl-5,6,7,8-tetrahydromethanopterin; Coenzyme B; 5-Amino-6-(1-D-ribitylamino)uracil; Coenzyme M 7-mercaptoheptanoylthreonine-phosphate heterodisulfide; 3-Sulfopyruvate; D-arabino-Hex-3-ulose 6-phosphate; (2R)-O-Phospho-3-sulfolactate; (2R)-3-Sulfolactate; S-(Hydroxymethyl)glutathione; (R)-(Homo)2-citrate; 2-Oxopimelate; 2-Oxosuberate; 7-Oxoheptanoic acid; 7-Mercaptoheptanoic acid; 7-Mercaptoheptanoylthreonine; (-)-threo-Iso(homo)2-citrate; (R)-(Homo)3-citrate; (-)-threo-Iso(homo)3-citrate; 5-Methyl-H4SPT; Tetrahydrosarcinapterin; Coenzyme F420-3; Coenzyme F420-1; Coenzyme F420-0; 7,8-Didemethyl-8-hydroxy-5-deazariboflavin; (2S)-Lactyl-2-diphospho-5'-guanosine; (2S)-2-Phospholactate; cis-(Homo)2-aconitate; cis-(Homo)3-aconitate; gamma-Glutamyltyramine; (5-Formylfuran-3-yl)methyl phosphate; [5-(Aminomethyl)furan-3-yl]methyl phosphate; [5-(Aminomethyl)furan-3-yl]methyl diphosphate; (4-{4-[2-(gamma-L-Glutamylamino)ethyl]phenoxymethyl}furan-2-yl)methanamine; 5-Amino-5-(4-hydroxybenzyl)-6-(D-ribitylimino)-5,6-dihydrouracil; Dehydro coenzyme F420-0; Enolpyruvoyl-2-diphospho-5'-guanosine

## Modules complete in this genome
- F420 biosynthesis, archaea (M00378)

## Related pathways
- Glycolysis / Gluconeogenesis; Pentose phosphate pathway; Glycine, serine and threonine metabolism; Lysine biosynthesis; Glyoxylate and dicarboxylate metabolism; Other carbon fixation pathways; Riboflavin metabolism; Folate biosynthesis; Nitrogen metabolism; Sulfur metabolism
